# Solute transport > channels > chloride anion channel (VCCN)

Organism: Triticum aestivum
Source: MapMan bin assignment (PLAZA 5.0)

Genes assigned to this bin (2):
- LOC123093879 (UPF0187 protein At3g61320, chloroplastic)
- LOC123106059 (UPF0187 protein At3g61320, chloroplastic)

Identifier: 24.3.8
Parent bin: Solute transport > channels
